Protein biosynthesis > organelle machinery > mitochondrial ribosome biogenesis > small ribosomal subunit proteome > component mS84
Cucumis sativus, MapMan bin assignment (MapMan store resource 536)

Identifier: 17.6.1.3.34
Parent bin: Protein biosynthesis > organelle machinery > mitochondrial ribosome biogenesis > small ribosomal subunit proteome

Genes assigned to this bin (1):
- csav3_4g007590
